Target: ZBTB47
Organism: Homo sapiens
Evidence: text mining, prediction, high-throughput screens or automatic expansion of pathway diagrams; not curated as such by hand
Identifier: Q9UFB7
Protein name: Zinc finger and BTB domain-containing protein 47

Text-mined or predicted regulation:
1. Transcription factors without a cited paper, each regulates transcription of ZBTB47: CTCF, EGR1, FOS, STAT1, TFAP2C, VDR, ZNF263 [PAZAR, DoRothEA confidence D]; EHF [ReMap, DoRothEA confidence D]; SPI1 [ENCODE-proximal]